Organism: Streptomyces griseoloalbus. Proteins placed by automatic annotation (unreviewed entries).

Sub-pathway: ppGpp from GTP
Step 1 of 2: GTP diphosphokinase (EC 2.7.6.5). Genes: FHS32_005891 (A0A7W8BUR6)
  GTP + ATP = guanosine 3'-diphosphate 5'-triphosphate + AMP [RHEA:22088]

Pathway: ppGpp biosynthesis (purine metabolism) in Streptomyces griseoloalbus.
